Organism: Brevundimonas lenta. Proteins placed by automatic annotation (unreviewed entries).

Sub-pathway: carbamoyl phosphate from L-arginine
Step 1 of 2: arginine deiminase (EC 3.5.3.6). Genes: arcA (GGR12_002485, A0A7W6JEG9)
  L-arginine + H2O = L-citrulline + NH4(+) [RHEA:19597]

Pathway: L-arginine degradation via ADI pathway (amino-acid degradation) in Brevundimonas lenta.
